A KEGG organism pathway
Organism: Flagellimonas sp. CMM7 (Prokaryotes > Bacteria > Bacteroidota > Flagellimonas)
Projected from a reference pathway through KEGG orthologs, so not all of it need apply to this organism.

[Reaction sequence 1]
1. L-Ornithine <=> L-Glutamate 5-semialdehyde. L-Ornithine + 2-Oxoglutarate <=> L-Glutamate 5-semialdehyde + L-Glutamate (R00667, EC 2.6.1.13). Catalysed by ornithine--oxo-acid transaminase: rocD (LV704_01695).
2. L-Glutamate 5-semialdehyde <=> (S)-1-Pyrroline-5-carboxylate. L-Glutamate 5-semialdehyde <=> (S)-1-Pyrroline-5-carboxylate + H2O (R03314). Non-enzymatic.
3. (S)-1-Pyrroline-5-carboxylate <=> L-Proline. L-Proline + NAD+ <=> (S)-1-Pyrroline-5-carboxylate + NADH + H+ (R01248, EC 1.5.1.2). Catalysed by pyrroline-5-carboxylate reductase: proC (LV704_11140). Alternatively: L-Proline + NADP+ <=> (S)-1-Pyrroline-5-carboxylate + NADPH + H+ (R01251, EC 1.5.1.2). Catalysed by pyrroline-5-carboxylate reductase: proC.
4. L-Proline => (S)-1-Pyrroline-5-carboxylate. L-Proline + Quinone <=> (S)-1-Pyrroline-5-carboxylate + Hydroquinone (R01253, EC 1.5.5.2). Catalysed by proline dehydrogenase: LV704_05540, LV704_18775.

[Further reactions]
N4-Acetylaminobutanal => 4-Acetamidobutanoate. N4-Acetylaminobutanal + NAD+ + H2O <=> 4-Acetamidobutanoate + NADH + H+ (R05050, EC 1.2.1.3). Catalysed by aldehyde dehydrogenase (NAD+): LV704_18225.
L-Glutamate 5-semialdehyde => L-Glutamate. L-Glutamate 5-semialdehyde + NADP+ + H2O <=> L-Glutamate + NADPH + H+ (R13148, EC 1.2.1.88). Catalysed by 1-pyrroline-5-carboxylate dehydrogenase: pruA (LV704_03675).
4-Aminobutyraldehyde => 4-Aminobutanoate. 4-Aminobutyraldehyde + NADP+ + H2O <=> 4-Aminobutanoate + NADPH + H+ (R01986, EC 1.2.1.3). Catalysed by aldehyde dehydrogenase (NAD+): LV704_18225.
4-Aminobutyraldehyde => 4-Aminobutanoate. 4-Aminobutyraldehyde + NAD+ + H2O <=> 4-Aminobutanoate + NADH + H+ (R02549, EC 1.2.1.3). Catalysed by aldehyde dehydrogenase (NAD+): LV704_18225.
Putrescine => N-Acetylputrescine. Acetyl-CoA + Putrescine <=> CoA + N-Acetylputrescine (R01154, EC 2.3.1.57). Catalysed by diamine N-acetyltransferase: LV704_16415.
N-Methylhydantoin <=> N-Carbamoylsarcosine. ATP + N-Methylhydantoin + 2 H2O <=> ADP + Orthophosphate + N-Carbamoylsarcosine (R03187, EC 3.5.2.14). Catalysed by N-methylhydantoinase A: LV704_05515, LV704_05630; N-methylhydantoinase B: LV704_05520, LV704_05635.
L-Glutamate 5-semialdehyde => L-Glutamate. L-Glutamate 5-semialdehyde + NAD+ + H2O <=> L-Glutamate + NADH + H+ (R00245, EC 1.2.1.88). Catalysed by 1-pyrroline-5-carboxylate dehydrogenase: pruA.
(S)-1-Pyrroline-5-carboxylate => L-Glutamate. (S)-1-Pyrroline-5-carboxylate + NAD+ + 2 H2O <=> L-Glutamate + NADH + H+ (R00707, EC 1.2.1.88). Catalysed by 1-pyrroline-5-carboxylate dehydrogenase: pruA.
L-1-Pyrroline-3-hydroxy-5-carboxylate => Hydroxyproline. Hydroxyproline + NAD+ <=> L-1-Pyrroline-3-hydroxy-5-carboxylate + NADH + H+ (R03291, EC 1.5.1.2). Catalysed by pyrroline-5-carboxylate reductase: proC.
L-1-Pyrroline-3-hydroxy-5-carboxylate => Hydroxyproline. Hydroxyproline + NADP+ <=> L-1-Pyrroline-3-hydroxy-5-carboxylate + NADPH + H+ (R03293, EC 1.5.1.2). Catalysed by pyrroline-5-carboxylate reductase: proC.
L-4-Hydroxyglutamate semialdehyde => L-erythro-4-Hydroxyglutamate. L-erythro-4-Hydroxyglutamate + NADH + H+ <=> L-4-Hydroxyglutamate semialdehyde + NAD+ + H2O (R05051, EC 1.2.1.88). Catalysed by 1-pyrroline-5-carboxylate dehydrogenase: pruA.
L-erythro-4-Hydroxyglutamate => (4R)-4-Hydroxy-2-oxoglutarate. L-erythro-4-Hydroxyglutamate + 2-Oxoglutarate <=> (4R)-4-Hydroxy-2-oxoglutarate + L-Glutamate (R05052, EC 2.6.1.1). Catalysed by aspartate aminotransferase: LV704_03385, LV704_03715.
L-1-Pyrroline-3-hydroxy-5-carboxylate => L-erythro-4-Hydroxyglutamate. L-1-Pyrroline-3-hydroxy-5-carboxylate + NAD+ + 2 H2O <=> L-erythro-4-Hydroxyglutamate + NADH + H+ (R04444, EC 1.2.1.88). Catalysed by 1-pyrroline-5-carboxylate dehydrogenase: pruA.
L-1-Pyrroline-3-hydroxy-5-carboxylate => L-erythro-4-Hydroxyglutamate. L-1-Pyrroline-3-hydroxy-5-carboxylate + NADP+ + 2 H2O <=> L-erythro-4-Hydroxyglutamate + NADPH + H+ (R04445, EC 1.2.1.88). Catalysed by 1-pyrroline-5-carboxylate dehydrogenase: pruA.

The pathway described above: Arginine and proline metabolism - Flagellimonas sp. CMM7
KEGG pathway flb00330
Class: Metabolism > Amino acid metabolism

[Modules complete in this genome]
Proline degradation, proline => glutamate (M00970)
Proline metabolism (M00972)
